Organism: Homo sapiens
Category: Metabolite Pathway / Metabolic

Summary:
(5,7)-Decadienoylcarnitine is an acylcarnitine. The general role of acylcarnitines is to transport acyl-groups, organic acids and fatty acids, from the cytoplasm into the mitochondria so that they can be broken down to produce energy. As part of this process, (5,7)-decadienoic acid is first transported into the cell via the long-chain fatty acid transport protein 1 (FATP1). Once inside the cell it undergoes a reaction to form an acyl-CoA derivative called (5,7)-decadienoyl-CoA. This reaction is facilitated by the long-chain fatty-acid CoA ligase 1 protein, which adds a CoA moiety to appropriate acyl groups. Many acyl-CoA groups will then further react with other zwitterionic compounds such as carnitine (to form acylcarnitines) and amino acids (to form acyl amides). The carnitine needed to form acylcarnitines inside the cell is transported into the cell by the organic cation/carnitine transporter 2. In forming an acylcarnitine derivative, (5,7)-decadienoyl-CoA reacts with L-carnitine to form (5,7)-decadienoylcarnitine. This reaction is catalyzed by carnitine O-palmitoyltransferase. This enzyme resides in the mitochondrial outer membrane. While this reaction takes place, the (5,7)-decadienoylcarnitine is moved into the mitochondrial intermembrane space. Following the reaction, the newly synthesized acylcarnitine is transported into the mitochondrial matrix by a mitochondrial carnitine/acylcarnitine carrier protein found in the mitochondrial inner membrane. Once in the matrix, (5,7)-decadienoylcarnitine can react with the carnitine O-palmitoyltransferase 2 enzyme found in the mitochondrial inner membrane to once again form (5,7)-decadienoyl-CoA and L-carnitine. (5,7)-Decadienoyl-CoA then enters into the mitochondrial beta-oxidation pathway to form aceytl-CoA. Acetyl-CoA can go on to enter the TCA cycle, or it can react with L-carnitine to form L-acetylcarnitine in a reaction catalyzed by Carnitine O-acetyltransferase. This reaction can occur in both directions, and L-acetylcarnitine and CoA can react to form acetyl-CoA and L-carnitine in certain circumstances. Finally, acetyl-CoA in the cytosol can be catalyzed by acetyl-CoA carboxylase 1 to form malonyl-CoA, which inhibits the action of carnitine O-palmitoyltransferase 1, thereby preventing (5,7)-decadienoylcarnitine from forming and thereby preventing it from being transported into the mitochondria.

Reactions among these elements:
1. Malonyl-CoA => Acetyl-CoA + Carbon dioxide; enzyme: Malonyl-CoA decarboxylase, mitochondrial (MLYCD)
2. Acetyl-CoA + L-Carnitine <=> L-Acetylcarnitine + Coenzyme A; enzyme: Carnitine O-acetyltransferase (CRAT)
3. L-Acetylcarnitine + L-Carnitine => Acetyl-CoA + Coenzyme A; enzyme: Carnitine O-acetyltransferase (CRAT)
4. Acetyl-CoA => Malonyl-CoA; enzyme: Acetyl-CoA carboxylase 1 (ACACA)

Proteins:
Carnitine O-palmitoyltransferase 1, liver isoform (CPT1A, P50416); Long-chain fatty acid transport protein 1 (SLC27A1, Q6PCB7); Mitochondrial carnitine/acylcarnitine carrier protein (SLC25A20, O43772); Long-chain-fatty-acid--CoA ligase 1 (ACSL1, P33121); Acetyl-CoA carboxylase 1 (ACACA, Q13085); Malonyl-CoA decarboxylase, mitochondrial (MLYCD, O95822); Carnitine O-palmitoyltransferase 2, mitochondrial (CPT2, P23786); Carnitine O-acetyltransferase (CRAT, P43155); Transporter

Genes in the diagram:
SLC22A5

Compounds and other labels in the diagram:
Acetyl-CoA; Adenosine monophosphate; Adenosine triphosphate; Biotin; Carbon dioxide; Coenzyme A; Fatty Acids; L-Acetylcarnitine; L-Carnitine; Magnesium; Malonyl-CoA; Manganese; Pyrophosphate

References:
PMID 1607358, PMID 8584017, PMID 14702039, PMID 12189492, PMID 7892212

Pathway: Acylcarnitine (5,7)-Decadienoylcarnitine (SMP0123897, PW125353)